Putrescine biosynthesis via L-ornithine pathway in Cuscuta campestris

Class: Amine and polyamine biosynthesis. Proteins placed by automatic annotation (unreviewed entries).

Sub-pathway: putrescine from L-ornithine
Step 1 of 1: ornithine decarboxylase (EC 4.1.1.17). Genes: CCAM_LOCUS3866 (A0A484K9I5)
  L-ornithine + H(+) = putrescine + CO2 [RHEA:22964]

Not placed at a step:
Other members. Genes: CCAM_LOCUS34662 (A0A484MXJ6)
